Organism: Mucilaginibacter corticis. Proteins placed by automatic annotation (unreviewed entries).

Sub-pathway: D-glyceraldehyde 3-phosphate and glycerone phosphate from D-glucose
Step 2 of 4: glucose-6-phosphate isomerase (EC 5.3.1.9). Genes: pgi (FO440_09135, A0A556MWS2)
  alpha-D-glucose 6-phosphate = beta-D-fructose 6-phosphate [RHEA:11816]
Step 3 of 4: 6-phosphofructokinase (EC 2.7.1.11). Genes: pfkA (FO440_20210, A0A556MG62), pfkA (FO440_05390, A0A556MUL6)
  beta-D-fructose 6-phosphate + ATP = beta-D-fructose 1,6-bisphosphate + ADP + H(+) [RHEA:16109]
Step 4 of 4: fructose-bisphosphate aldolase (EC 4.1.2.13). Genes: FO440_17925 (A0A556MI82), fbaA (FO440_12545, A0A556ML47)
  beta-D-fructose 1,6-bisphosphate = D-glyceraldehyde 3-phosphate + dihydroxyacetone phosphate [RHEA:14729]

Sub-pathway: D-glyceraldehyde 3-phosphate from glycerone phosphate
Step 1 of 1: triose-phosphate isomerase (EC 5.3.1.1). Genes: tpiA (FO440_17645, A0A556MI23)
  D-glyceraldehyde 3-phosphate = dihydroxyacetone phosphate [RHEA:18585]

Sub-pathway: pyruvate from D-glyceraldehyde 3-phosphate
Step 2 of 5: phosphoglycerate kinase (EC 2.7.2.3). Genes: pgk (FO440_18620, A0A556MFC6)
  (2R)-3-phosphoglycerate + ATP = (2R)-3-phospho-glyceroyl phosphate + ADP [RHEA:14801]
Step 3 of 5: phosphoglycerate mutase (2,3-diphosphoglycerate-dependent) (EC 5.4.2.11); phosphoglycerate mutase (2,3-diphosphoglycerate-independent) (EC 5.4.2.12). Genes: gpmA (FO440_21335, A0A556MBX9), gpmI (FO440_18935, A0A556MF82)
  (2R)-2-phosphoglycerate = (2R)-3-phosphoglycerate [RHEA:15901]
Step 4 of 5: phosphopyruvate hydratase (EC 4.2.1.11). Genes: eno (FO440_00395, A0A556MRU4)
  (2R)-2-phosphoglycerate = phosphoenolpyruvate + H2O [RHEA:10164]
Step 5 of 5: pyruvate kinase (EC 2.7.1.40). Genes: pyk (FO440_06920, A0A556MVE3)
  pyruvate + ATP = phosphoenolpyruvate + ADP + H(+) [RHEA:18157]

Pathway: glycolysis (carbohydrate degradation) in Mucilaginibacter corticis.
